A KEGG organism pathway
Organism: Hippea maritima (Prokaryotes > Bacteria > Campylobacterota > Hippea)
Derived from the reference map by orthology, which does not show that the pathway is active here.

Reaction sequence 1 (genes listed for only part of it)
1. Acetyl-CoA + Oxaloacetate <=> Citrate. Citrate + CoA <=> Acetyl-CoA + H2O + Oxaloacetate (R00351, EC 2.3.3.1). Catalysed by citrate synthase: Hipma_0545.
2. Citrate <=> cis-Aconitate. Citrate <=> cis-Aconitate + H2O (R01325, EC 4.2.1.3). Catalysed by aconitate hydratase: Hipma_0218.
3. cis-Aconitate <=> Isocitrate. Isocitrate <=> cis-Aconitate + H2O (R01900, EC 4.2.1.3). Catalysed by aconitate hydratase: Hipma_0218.
4. Isocitrate => Glyoxylate. Reaction R00479. No gene is listed for this step.
5. Acetyl-CoA + Glyoxylate => (S)-Malate. Reaction R00472 or R00473 then R10612. No gene is listed for this step.
6. (S)-Malate <=> Oxaloacetate. (S)-Malate + NAD+ <=> Oxaloacetate + NADH + H+ (R00342, EC 1.1.1.37). Catalysed by malate dehydrogenase: Hipma_0134.

Reaction sequence 2
1. Propanoyl-CoA => (S)-Methylmalonyl-CoA. ATP + Propanoyl-CoA + HCO3- <=> ADP + Orthophosphate + (S)-Methylmalonyl-CoA (R01859, EC 6.4.1.3). Catalysed by propionyl-CoA carboxylase beta subunit: Hipma_0823.
2. (S)-Methylmalonyl-CoA => (R)-Methylmalonyl-CoA. (R)-Methylmalonyl-CoA <=> (S)-Methylmalonyl-CoA (R02765, EC 5.1.99.1). Catalysed by methylmalonyl-CoA/ethylmalonyl-CoA epimerase: Hipma_1053.
3. (R)-Methylmalonyl-CoA <=> Succinyl-CoA (R00833, EC 5.4.99.2). Catalysed by methylmalonyl-CoA mutase: Hipma_1056.

Further reactions
* Acetyl-CoA => Acetoacetyl-CoA. 2 Acetyl-CoA <=> CoA + Acetoacetyl-CoA (R00238, EC 2.3.1.9). Catalysed by acetyl-CoA C-acetyltransferase: Hipma_1411.
* (2S)-Ethylmalonyl-CoA <=> (2R)-Ethylmalonyl-CoA (R09979, EC 5.1.99.1). Catalysed by methylmalonyl-CoA/ethylmalonyl-CoA epimerase: Hipma_1053.
* 2-Phosphoglycolate => Glycolate. 2-Phosphoglycolate + H2O <=> Glycolate + Orthophosphate (R01334, EC 3.1.3.18). Catalysed by phosphoglycolate phosphatase: Hipma_1209.
* Glycolate + Oxygen <=> Glyoxylate + Hydrogen peroxide (R00475, EC 1.1.3.15). Catalysed by glycolate dehydrogenase FAD-linked subunit: Hipma_1117; glycolate dehydrogenase iron-sulfur subunit: Hipma_1118.
* Glycine => L-Serine. 5,10-Methylenetetrahydrofolate + Glycine + H2O <=> Tetrahydrofolate + L-Serine (R00945, EC 2.1.2.1). Catalysed by glycine hydroxymethyltransferase: Hipma_1306.
* Glycolate => Glyoxylate. Glycolate + Acceptor <=> Glyoxylate + Reduced acceptor (R00476, EC 1.1.99.14). Catalysed by glycolate dehydrogenase FAD-linked subunit: Hipma_1117; glycolate dehydrogenase iron-sulfur subunit: Hipma_1118.
* L-Glutamate => L-Glutamine. ATP + L-Glutamate + Ammonia <=> ADP + Orthophosphate + L-Glutamine (R00253, EC 6.3.1.2). Catalysed by glutamine synthetase: Hipma_0623.
* Acetate => Acetyl-CoA. ATP + Acetate + CoA <=> AMP + Diphosphate + Acetyl-CoA (R00235, EC 6.2.1.1). Catalysed by acetyl-CoA synthetase: Hipma_0577, Hipma_1526, Hipma_1234.

This pathway is Glyoxylate and dicarboxylate metabolism - Hippea maritima.
KEGG pathway hmr00630
Class: Metabolism > Carbohydrate metabolism
